L-histidine degradation into L-glutamate in Deinococcus arenae

Class: Amino-acid degradation. Proteins placed by automatic annotation (unreviewed entries).

Sub-pathway: N-formimidoyl-L-glutamate from L-histidine
Step 1 of 3: histidine ammonia-lyase (EC 4.3.1.3). Genes: hutH (GCM10008956_06560, A0A8H9L4B8)
  L-histidine = trans-urocanate + NH4(+) [RHEA:21232]
Step 2 of 3: urocanate hydratase (EC 4.2.1.49). Genes: hutU (GCM10008956_06520, A0A8H9GN10)
  4-imidazolone-5-propanoate = trans-urocanate + H2O [RHEA:13101]
Step 3 of 3: imidazolonepropionase (EC 3.5.2.7). Genes: hutI (GCM10008956_06550, A0A8H9GJP4)
  4-imidazolone-5-propanoate + H2O = N-formimidoyl-L-glutamate [RHEA:23660]
